Organism: Marinigracilibium pacificum. Proteins placed by automatic annotation (unreviewed entries).

Sub-pathway: L-threonine from L-aspartate
Step 1 of 5: aspartate kinase (EC 2.7.2.4). Genes: HH304_00625 (A0A848IQZ6), HH304_09455 (A0A848J2B5)
  L-aspartate + ATP = 4-phospho-L-aspartate + ADP [RHEA:23776]
Step 1 of 5: aspartate kinase (EC 2.7.2.4); homoserine dehydrogenase (EC 1.1.1.3). Genes: thrA (HH304_02730, A0A848ISH4), thrA (HH304_19700, A0A848J892)
  L-aspartate + ATP = 4-phospho-L-aspartate + ADP [RHEA:23776]
  L-homoserine + NAD(+) = L-aspartate 4-semialdehyde + NADH + H(+) [RHEA:15757]
  L-homoserine + NADP(+) = L-aspartate 4-semialdehyde + NADPH + H(+) [RHEA:15761]
Step 2 of 5: aspartate-semialdehyde dehydrogenase (EC 1.2.1.11). Genes: asd (HH304_02150, A0A848ITW3)
  L-aspartate 4-semialdehyde + phosphate + NADP(+) = 4-phospho-L-aspartate + NADPH + H(+) [RHEA:24284]
Step 4 of 5: homoserine kinase (EC 2.7.1.39). Genes: thrB (HH304_19705, A0A848J592)
  L-homoserine + ATP = O-phospho-L-homoserine + ADP + H(+) [RHEA:13985]
Step 5 of 5: threonine synthase (EC 4.2.3.1). Genes: thrC (HH304_19710, A0A848J4K0)
  O-phospho-L-homoserine + H2O = L-threonine + phosphate [RHEA:10840]

Pathway: L-threonine biosynthesis (amino-acid biosynthesis) in Marinigracilibium pacificum.
